# RNA > regulation of transcription > HSF,Heat-shock transcription factor family

Organism: Physcomitrium patens
Source: MapMan bin assignment (MapMan 3, cosmoss V1.6)

Genes assigned to this bin (16):
Pp1s12_41V6.1, Pp1s131_66V6.1, Pp1s19_153V6.1, Pp1s207_20V6.1, Pp1s21_139V6.1, Pp1s249_84V6.1, Pp1s31_388V6.1, Pp1s31_388V6.2, Pp1s336_22V6.1, Pp1s42_157V6.1, Pp1s42_157V6.2, Pp1s66_129V6.1, Pp1s79_92V6.1, Pp1s79_93V6.1, Pp1s84_95V6.1, Pp1s85_27V6.1

Identifier: 27.3.23
Parent bin: RNA > regulation of transcription
